Nitrogen metabolism in Myroides profundi D25
Subsystem of EMBL GEMs Myroides profundi D25, a genome-scale metabolic model of Myroides profundi D25. It holds 8 reactions and 5 genes.
The model file names no subsystems; reactions are grouped by the subsystem or pathway that their identifiers have in BiGG, VMH, KEGG or MetaCyc, so a group may be only a fragment of its pathway.

reaction | equation | compartment | EC | gene rule | PMID
GLYCL_2: GLYCL 2 | CO2 + 5,10-Methylenetetrahydrofolate + NADH + Ammonium → Glycine + NAD+ + 5,6,7,8-Tetrahydrofolate | cytosol | 2.1.2.10 | WP_006260805.1 | -
H2CO3D: Carboxylic acid dissociation | CO2 + H2O ⇌ Carbonic acid | cytosol | - | WP_041890042.1 or WP_041895274.1 | -
NO3R2bpp: Nitrate reductase (Menaquinol-8) (periplasm) | Menaquinol 8 [cytosol] + Nitrate [periplasm] → Menaquinone 8 [cytosol] + H2O [periplasm] + Nitrite [periplasm] | several | 1.7.99.4 | - | -
NTRIR3pp: Nitrite Reductase (Ubiquinole-8, periplasm) | 3 Ubiquinol-8 [cytosol] + 2 H+ [periplasm] + Nitrite [periplasm] → 3 Ubiquinone-8 [cytosol] + 2 H2O [periplasm] + Ammonium [periplasm] | several | - | - | -
NODOx: Nitric oxide dioxygenase | NADH + 2 Nitric oxide + 2 O2 → H+ + NAD+ + 2 Nitrate | cytosol | 1.14.12.17 | WP_041890375.1 | -
NO3R3pp: Nitrate reductase (Cytochrome c) periplasmic | 4 H+ [cytosol] + Nitrate [cytosol] + 2 Ferrocytochrome C [cytosol] → H2O [cytosol] + Nitrite [cytosol] + 2 H+ [periplasm] + 2 Ferricytochrome c [cytosol] | several | - | - | -
NODOy: Nitric oxide dioxygenase | NADPH + 2 Nitric oxide + 2 O2 → H+ + NADP+ + 2 Nitrate | cytosol | 1.14.12.17 | WP_041890375.1 | -
NORZpp: Nitric Oxide reductase (cytochrome b) periplasmic | Menaquinol 8 [cytosol] + 2 Nitric oxide [periplasm] → Menaquinone 8 [cytosol] + H2O [periplasm] + Nitrous oxide [periplasm] | several | - | WP_041893864.1 | -

Genes: WP_006260805.1, WP_041890042.1, WP_041895274.1, WP_041890375.1, WP_041893864.1